Riboflavin biosynthesis in Thiohalomonas denitrificans

Class: Cofactor biosynthesis. Proteins placed by automatic annotation (unreviewed entries).

Sub-pathway: 2-hydroxy-3-oxobutyl phosphate from D-ribulose 5-phosphate
Step 1 of 1: 3,4-dihydroxy-2-butanone-4-phosphate synthase (EC 4.1.99.12). Genes: ribB (SAMN03097708_01065, A0A1G5PZK6)
  D-ribulose 5-phosphate = (2S)-2-hydroxy-3-oxobutyl phosphate + formate + H(+) [RHEA:18457]

Sub-pathway: 5-amino-6-(D-ribitylamino)uracil from GTP
Step 2 of 4: diaminohydroxyphosphoribosylaminopyrimidine deaminase (EC 3.5.4.26); 5-amino-6-(5-phosphoribosylamino)uracil reductase (EC 1.1.1.193). Genes: SAMN03097708_01063 (A0A1G5PZK0)
  2,5-diamino-6-hydroxy-4-(5-phosphoribosylamino)-pyrimidine + H2O + H(+) = 5-amino-6-(5-phospho-D-ribosylamino)uracil + NH4(+) [RHEA:21868]
  5-amino-6-(5-phospho-D-ribitylamino)uracil + NADP(+) = 5-amino-6-(5-phospho-D-ribosylamino)uracil + NADPH + H(+) [RHEA:17845]

Sub-pathway: riboflavin from 2-hydroxy-3-oxobutyl phosphate and 5-amino-6-(D-ribitylamino)uracil
Step 1 of 2: 6,7-dimethyl-8-ribityllumazine synthase (EC 2.5.1.78). Genes: ribH (SAMN03097708_01066, A0A1G5Q0G4)
  (2S)-2-hydroxy-3-oxobutyl phosphate + 5-amino-6-(D-ribitylamino)uracil = 6,7-dimethyl-8-(1-D-ribityl)lumazine + phosphate + 2 H2O + H(+) [RHEA:26152]
